Thiamine diphosphate biosynthesis in Enhydra lutris kenyoni

Class: Cofactor biosynthesis. Proteins placed by automatic annotation (unreviewed entries).

Sub-pathway: thiamine diphosphate from thiamine
Step 1 of 1. Genes: LOC111152088 (A0A2Y9K319)
  thiamine + UTP = thiamine diphosphate + UMP + H(+) [RHEA:79423]
